One subsystem of EMBL GEMs Maribacter thermophilus HT7 2, a genome-scale metabolic model of Maribacter thermophilus HT7 2: 70 reactions and 60 genes.
The model file names no subsystems; reactions are grouped by the subsystem or pathway that their identifiers have in BiGG, VMH, KEGG or MetaCyc, so a group may be only a fragment of its pathway.

reaction | equation | compartment | EC | gene rule | PMID
5-dehydro-D-gluconate reductase | 5-Dehydro-D-gluconate + H+ + NADPH ⇌ D-Gluconate + NADP+ | cytosol | 1.1.1.69 | WP_047246160.1 or WP_047247569.1 | -
Gluconokinase | ATP + D-Gluconate → 6-Phospho-D-gluconate + ADP + H+ | cytosol | 2.7.1.12 | WP_047245164.1 | -
Arabinose-5-phosphate isomerase | D-Ribulose 5-phosphate ⇌ D-Arabinose 5-phosphate | cytosol | 5.3.1.13 | WP_047247872.1 | -
N-acetylmuramate 6-phosphate hydrolase | N-acetylmuramate 6-phosphate + H2O → N-Acetyl-D-glucosamine 6-phosphate + D-Lactate | cytosol | 4.2.1.126 | WP_047245824.1 | -
Alcohol dehydrogenase (methanol) | Methanol + NAD+ ⇌ Formaldehyde + H+ + NADH | cytosol | 1.1.1.244 | WP_047244831.1 | -
Alcohol dehydrogenase (butanol) | NAD+ + Butanol ⇌ Butanal + H+ + NADH | cytosol | 1.1.1, 1.1.1.- | WP_047244831.1 | -
Aldehyde dehydrogenase (butanal, NAD) | Butanal + H2O + NAD+ → Butyrate (n-C4:0) + 2 H+ + NADH | cytosol | - | WP_047244902.1 | -
Aldehyde dehydrogenase (acetaldehyde, NAD) | Acetaldehyde + H2O + NAD+ → Acetate + 2 H+ + NADH | cytosol | 1.2.1.5 | WP_047244902.1 or WP_047245562.1 or WP_047246102.1 or WP_047246246.1 or WP_047246648.1 or WP_047247065.1 | -
Aldehyde dehydrogenase (acetaldehyde, NADP) | Acetaldehyde + H2O + NADP+ → Acetate + 2 H+ + NADPH | cytosol | 1.2.1.5 | WP_047246102.1 | -
Aldehyde dehydrogenase (propanal, NADP) | H2O + NADP+ + Propanal → 2 H+ + NADPH + Propionate (n-C3:0) | cytosol | - | WP_047246102.1 | -
Acetate-CoA ligase (ADP-forming) | ATP + CoA + Propionate (n-C3:0) → ADP + Phosphate + Propanoyl-CoA | cytosol | 6.2.1.13 | WP_047245832.1 | -
Pyruvate synthase | 2-Oxobutanoate + CoA + Ferredoxin (oxidized form 4:2) ⇌ CO2 + H+ + Propanoyl-CoA + Ferredoxin (reduced form 4:2) | cytosol | - | - | -
4-methyl-2-oxopentaoate dehydrogenase (ferredoxin) | 4-Methyl-2-oxopentanoate + CoA + Ferredoxin (oxidized form 4:2) ⇌ CO2 + H+ + Isovaleryl-CoA + Ferredoxin (reduced form 4:2) | cytosol | - | - | -
3-methyl-2-oxopentanoate dehydrogenase (ferredoxin) | (S)-3-Methyl-2-oxopentanoate + CoA + Ferredoxin (oxidized form 4:2) ⇌ CO2 + H+ + 2-Methylbutanoyl-CoA + Ferredoxin (reduced form 4:2) | cytosol | - | - | -
3-oxoacid CoA-transferase (Succinyl-CoA: 3-methylbutanoate) | Succinyl-CoA + 3-Methylbutanoic acid ⇌ Succinate + Isovaleryl-CoA | cytosol | - | - | -
Propanoyl-CoA: succinate CoA-transferase | Propanoyl-CoA + Succinate → Propionate (n-C3:0) + Succinyl-CoA | cytosol | 2.8.3.1 | WP_047247445.1 | -
Methylmalonyl-CoA mutase | Succinyl-CoA → (S)-Methylmalonyl-CoA | cytosol | - | WP_047246640.1 | -
Methylmalonyl-CoA decarboxylase | H+ + (S)-Methylmalonyl-CoA → CO2 + Propanoyl-CoA | cytosol | 4.1.1.9 | - | -
Methylmalonyl-CoA epimerase | (R)-Methylmalonyl-CoA ⇌ (S)-Methylmalonyl-CoA | cytosol | 5.1.99.1 | WP_047247994.1 | -
Methylmalonyl-CoA mutase | Succinyl-CoA → (R)-Methylmalonyl-CoA | cytosol | 5.4.99.2 | WP_047246640.1 or (WP_047246640.1 and WP_047246641.1) | -
Allantoate amidohydrolase | Allantoate + 2 H+ + 2 H2O → CO2 + 2 Ammonium + (-)-Ureidoglycolate | cytosol | 3.5.3.9 | - | -
L-fucose isomerase | D Arabinose ⇌ D-Ribulose | cytosol | 5.3.1.3 | WP_047247915.1 | -
L-arabinose isomerase | L-Arabinose ⇌ L-Ribulose | cytosol | 5.3.1.4 | WP_047247885.1 | -
L-ribulokinase (L-ribulose) | ATP + L-Ribulose → ADP + H+ + L-Ribulose 5-phosphate | cytosol | 2.7.1.16 | WP_047246075.1 | -
L-ribulose-phosphate 4-epimerase | L-Ribulose 5-phosphate ⇌ D-Xylulose 5-phosphate | cytosol | 5.1.3.4 | WP_047247886.1 | -
3,5-cyclic-nucleotide phosphodiesterase | H2O + Cyclic diguanosine monophosphate → H+ + 5-Phosphoguanylyl(3->5)guanosine | cytosol | - | WP_047245376.1 or WP_047246037.1 or WP_047246962.1 | -
Glucosamine-6-phosphate deaminase | D-Glucosamine 6-phosphate + H2O → D-Fructose 6-phosphate + Ammonium | cytosol | 3.5.99.6 | WP_047245826.1 | -
D-fructose 6-phosphate phosphatase | D-Fructose 6-phosphate + H2O → D-Fructose + Phosphate | cytosol | - | WP_047245908.1 | -
Hexokinase (D-fructose:ATP) | ATP + D-Fructose → ADP + D-Fructose 6-phosphate + H+ | cytosol | 2.7.1.4 | WP_047247059.1 | -
Mannose-6-phosphate isomerase | D-Mannose 6-phosphate ⇌ D-Fructose 6-phosphate | cytosol | 5.3.1.8 | WP_047244724.1 | -
Xylose isomerase | D-Glucose ⇌ D-Fructose | cytosol | 5.3.1.5 | WP_047244889.1 | -
Galactonate dehydratase | D-Galactonate → 2-Dehydro-3-deoxy-D-galactonate + H2O | cytosol | 4.2.1.6 | WP_047244903.1 or WP_047246603.1 | -
2-dehydro-3-deoxygalactonokinase | 2-Dehydro-3-deoxy-D-galactonate + ATP → 2-Dehydro-3-deoxy-D-galactonate 6-phosphate + ADP + H+ | cytosol | 2.7.1.58 | WP_047244901.1 | -
2-dehydro-3-deoxy-6-phosphogalactonate aldolase | 2-Dehydro-3-deoxy-D-galactonate 6-phosphate ⇌ Glyceraldehyde 3-phosphate + Pyruvate | cytosol | 4.1.2.55 | - | -
Tagatose-bisphosphate aldolase | D-Tagatose 1,6-biphosphate ⇌ Dihydroxyacetone phosphate + Glyceraldehyde 3-phosphate | cytosol | 4.1.2.40 | - | -
Alkaline phosphatase | Dihydroxyacetone phosphate + H2O → Dihydroxyacetone + Phosphate | cytosol | 3.1.3.2 | WP_047247902.1 | -
Glycerol-3-phosphate dehydrogenase (NADP) | Glycerol 3-phosphate + NADP+ ⇌ Dihydroxyacetone phosphate + H+ + NADPH | cytosol | 1.1.1.94 | WP_047247072.1 | -
Glucuronate isomerase (D-glucuronate) | D-Glucuronate ⇌ D-Fructuronate | cytosol | 5.3.1.12 | WP_047246646.1 | -
Mannonate oxidoreductase | D-Mannonate + NAD+ ⇌ D-Fructuronate + H+ + NADH | cytosol | 1.1.1.57 | WP_047244981.1 | -
Glucuronate isomerase (D-galacturonate) | D-Galacturonate ⇌ D-Tagaturonate | cytosol | 5.3.1.12 | WP_047246646.1 | -
Hydroxypyruvate isomerase | Hydroxypyruvate ⇌ 2-Hydroxy-3-oxopropanoate | cytosol | 5.3.1.22 | WP_047246722.1 | -
Hydroxypyruvate reductase (NADH) | H+ + Hydroxypyruvate + NADH → (R)-Glycerate + NAD+ | cytosol | 1.1.1.81 | WP_047245360.1 or WP_047246605.1 or WP_047247807.1 | -
Hydroxypyruvate reductase (NADPH) | H+ + Hydroxypyruvate + NADPH → (R)-Glycerate + NADP+ | cytosol | 1.1.1.81 | WP_047245360.1 | -
Ketoinositol reductase | Myo-Inositol + NADP+ ⇌ H+ + NADPH + 2-Inosose | cytosol | - | WP_047245323.1 or WP_047246476.1 | -
B-galactosidase | H2O + Lactose → D-Galactose + D-Glucose | cytosol | 3.2.1.23 | WP_047244918.1 or WP_047246200.1 | -
Galactokinase | ATP + D-Galactose ⇌ ADP + Alpha-D-Galactose 1-phosphate + H+ | cytosol | 2.7.1.6 | WP_047245447.1 or WP_047246856.1 | -
B-galactosidase | H2O + Lactose → D-Galactose + D-Glucose | periplasm | 3.2.1.23 | WP_047244918.1 | -
Lactaldehyde dehydrogenase | H2O + L-Lactaldehyde + NAD+ → 2 H+ + L-Lactate + NADH | cytosol | 1.2.1.22 | WP_047244902.1 or WP_047246102.1 | -
Lacaldehyde reductase (S-propane-1,2-diol forming) | H+ + L-Lactaldehyde + NADH ⇌ (S)-Propane-1,2-diol + NAD+ | cytosol | 1.1.1.77 | WP_047246246.1 | -
Lyxose isomerase | L-Lyxose → L-Xylulose | cytosol | 5.3.1.- | - | -
L-xylulokinase | ATP + L-Xylulose → ADP + H+ + L-Xylulose 5-phosphate | cytosol | 2.7.1.53 | WP_047246075.1 | -
L-xylulose 5-phosphate 3-epimerase | L-Xylulose 5-phosphate → L-Ribulose 5-phosphate | cytosol | 5.1.3.22 | WP_047247886.1 | -
D-mannonate hydrolyase | D-Mannonate → 2-Dehydro-3-deoxy-D-gluconate + H2O | cytosol | 4.2.1.8 | WP_047244933.1 | -
2-dehydro-3-deoxygluconokinase | 2-Dehydro-3-deoxy-D-gluconate + ATP → 2-Dehydro-3-deoxy-D-gluconate 6-phosphate + ADP + H+ | cytosol | 2.7.1.45 | WP_047246653.1 | -
Phosphofructokinase | ATP + D-Tagatose 6-phosphate → ADP + H+ + D-Tagatose 1,6-biphosphate | cytosol | 2.7.1.56 | WP_047245811.1 | -
Phosphoglycolate phosphatase | 2-Phosphoglycolate + H2O → Glycolate + Phosphate | cytosol | 3.1.3.18 | WP_047246150.1 | -
Phosphoglucomutase | D-Glucose 1-phosphate ⇌ D-Glucose 6-phosphate | cytosol | 5.4.2.5 | WP_047247679.1 | -
Phosphomannomutase | D-Mannose 1-phosphate ⇌ D-Mannose 6-phosphate | cytosol | 5.4.2.8 | WP_047245072.1 or WP_047245208.1 | -
Mannose 6-phosphate phosphatase | H2O + D-Mannose 6-phosphate → D-Mannose + Phosphate | cytosol | - | WP_047245908.1 | -
Hexokinase (D-mannose:ATP) | ATP + D-Mannose → ADP + H+ + D-Mannose 6-phosphate | cytosol | 2.7.1.7 | - | -
Taurine dioxygenase | 2-Oxoglutarate + O2 + Taurine → Aminoacetaldehyde + CO2 + H+ + Sulfite + Succinate | cytosol | 1.14.11.17 | - | -
Trehalose-6-phosphate hydrolase | H2O + Alpha,alpha'-Trehalose 6-phosphate → D-Glucose 6-phosphate + D-Glucose | cytosol | 3.2.1.93 | WP_047247240.1 | -
Alpha,alpha-trehalase | H2O + Trehalose → 2 D-Glucose | cytosol | 3.2.1.28 | WP_047245501.1 | -
UDPglucose 4-epimerase | UDPglucose ⇌ UDPgalactose | cytosol | 5.1.3.2 | WP_047245774.1 or WP_047246418.1 or WP_047247193.1 | -
Xylose isomerase | D-Xylose ⇌ D-Xylulose | cytosol | 5.3.1.5 | WP_047244889.1 | -
Xylulokinase | ATP + D-Xylulose → ADP + H+ + D-Xylulose 5-phosphate | cytosol | 2.7.1.17 | WP_047244888.1 or WP_047246075.1 | -
Glycerol-3-phosphatase | Glycerol 3-phosphate + H2O → Glycerol + Phosphate | cytosol | 3.1.3.21 | WP_047245908.1 | -
Glycerol kinase | ATP + Glycerol → ADP + Glycerol 3-phosphate + H+ | cytosol | 2.7.1.30 | WP_047247070.1 | -
Ribose 5-phosphate phosphatase | H2O + Alpha-D-Ribose 5-phosphate → Phosphate + D-Ribose | cytosol | - | WP_047245908.1 | -
Ribokinase | ATP + D-Ribose → ADP + H+ + Alpha-D-Ribose 5-phosphate | cytosol | 2.7.1.15 | - | -

Genes: WP_047246160.1, WP_047247569.1, WP_047247872.1, WP_047245832.1, WP_047245824.1, WP_047244831.1, WP_047244902.1, WP_047245562.1, WP_047246102.1, WP_047246246.1, WP_047246648.1, WP_047247065.1, WP_047247902.1, WP_047247915.1, WP_047247885.1, WP_047245376.1, WP_047246037.1, WP_047246962.1, WP_047244901.1, WP_047246653.1, WP_047245908.1, WP_047247072.1, WP_047245826.1, WP_047244903.1, WP_047246603.1, WP_047245447.1, WP_047246856.1, WP_047247070.1, WP_047245164.1, WP_047246646.1, WP_047247059.1, WP_047246722.1, WP_047245360.1, WP_047246605.1, WP_047247807.1, WP_047245323.1, WP_047246476.1, WP_047244918.1, WP_047246200.1, WP_047244724.1, WP_047244981.1, WP_047247994.1, WP_047246640.1, WP_047246641.1, WP_047244933.1, WP_047245811.1, WP_047246150.1, WP_047247679.1, WP_047245072.1, WP_047245208.1, WP_047247445.1, WP_047246075.1, WP_047247886.1, WP_047247240.1, WP_047245501.1, WP_047245774.1, WP_047246418.1, WP_047247193.1, WP_047244889.1, WP_047244888.1

Subsystem: Alternate Carbon Metabolism